Tetrahydrofolylpolyglutamate biosynthesis in Caenorhabditis latens

Class: Cofactor biosynthesis. Proteins placed by automatic annotation (unreviewed entries).

Other members. Genes: FL83_16493 (A0A261BF54)
